Peaxi162Scf00130g00326 targets
Petunia axillaris, PlantRegMap

Method: promoter scan with the factor's binding motif, no further support

Genes with the motif in their promoter (493):
Peaxi162Scf00000g00467 Peaxi162Scf00000t00281 Peaxi162Scf00001g00055 Peaxi162Scf00001g00341 Peaxi162Scf00001g03224 Peaxi162Scf00001g03429 Peaxi162Scf00001g10217 Peaxi162Scf00001g10221 Peaxi162Scf00002g00313 Peaxi162Scf00002g02831 Peaxi162Scf00002g03915 Peaxi162Scf00003g00473 Peaxi162Scf00003g04919 Peaxi162Scf00004g01918 Peaxi162Scf00004g02628 Peaxi162Scf00004g03412 Peaxi162Scf00007g00833 Peaxi162Scf00008g02124 Peaxi162Scf00008g04614 Peaxi162Scf00009g03018 Peaxi162Scf00010g00116 Peaxi162Scf00010g00920 Peaxi162Scf00011g00293 Peaxi162Scf00011g00745 Peaxi162Scf00011g01425
Peaxi162Scf00012g01522 Peaxi162Scf00012g01919 Peaxi162Scf00013g00937 Peaxi162Scf00015g00033 Peaxi162Scf00015g00456 Peaxi162Scf00015g00716 Peaxi162Scf00016g00826 Peaxi162Scf00016g01351 Peaxi162Scf00016g01731 Peaxi162Scf00016g01742 Peaxi162Scf00017g00033 Peaxi162Scf00017g02641 Peaxi162Scf00018g00311 Peaxi162Scf00019g00033 Peaxi162Scf00020g00813 Peaxi162Scf00020g01228 Peaxi162Scf00020g01234 Peaxi162Scf00020g01812 Peaxi162Scf00020g02135 Peaxi162Scf00020g02236 Peaxi162Scf00023g00001 Peaxi162Scf00023g00718 Peaxi162Scf00024g00231 Peaxi162Scf00024g00327 Peaxi162Scf00025g03219
Peaxi162Scf00026g02512 Peaxi162Scf00026g10312 Peaxi162Scf00027g00162 Peaxi162Scf00027g00235 Peaxi162Scf00031g00234 Peaxi162Scf00032g02720 Peaxi162Scf00035g00514 Peaxi162Scf00038g00722 Peaxi162Scf00038g00727 Peaxi162Scf00038g00838 Peaxi162Scf00038g01131 Peaxi162Scf00038g01911 Peaxi162Scf00038g02237 Peaxi162Scf00039g00141 Peaxi162Scf00045g00147 Peaxi162Scf00045g02261 Peaxi162Scf00047g02035 Peaxi162Scf00050g02313 Peaxi162Scf00050t00211 Peaxi162Scf00051g00215 Peaxi162Scf00052g02011 Peaxi162Scf00056g00255 Peaxi162Scf00056g00315 Peaxi162Scf00058g02212 Peaxi162Scf00058g02410
Peaxi162Scf00061g00092 Peaxi162Scf00063g00159 Peaxi162Scf00063g00311 Peaxi162Scf00066g00164 Peaxi162Scf00066g01516 Peaxi162Scf00066g01917 Peaxi162Scf00066t00122 Peaxi162Scf00070g00023 Peaxi162Scf00071g00940 Peaxi162Scf00072g00021 Peaxi162Scf00073g01730 Peaxi162Scf00074g00526 Peaxi162Scf00074g00629 Peaxi162Scf00074g00634 Peaxi162Scf00074g00927 Peaxi162Scf00074g01819 Peaxi162Scf00075g00123 Peaxi162Scf00075g01237 Peaxi162Scf00075g01919 Peaxi162Scf00076g00081 Peaxi162Scf00077g00125 Peaxi162Scf00077g00146 Peaxi162Scf00078g01124 Peaxi162Scf00078g01132 Peaxi162Scf00078g01329
Peaxi162Scf00079g00175 Peaxi162Scf00079g00214 Peaxi162Scf00080g00202 Peaxi162Scf00082g00148 Peaxi162Scf00082g01216 Peaxi162Scf00084g00024 Peaxi162Scf00087g00014 Peaxi162Scf00088g00618 Peaxi162Scf00088g01332 Peaxi162Scf00089g00145 Peaxi162Scf00089g00426 Peaxi162Scf00089g01427 Peaxi162Scf00089g01840 Peaxi162Scf00092g00339 Peaxi162Scf00094g01915 Peaxi162Scf00095g00416 Peaxi162Scf00096g00069 Peaxi162Scf00098g00815 Peaxi162Scf00100g00073 Peaxi162Scf00100g00081 Peaxi162Scf00101g01522 Peaxi162Scf00102g01151 Peaxi162Scf00102g01235 Peaxi162Scf00102g01878 Peaxi162Scf00103g00912
Peaxi162Scf00105g01010 Peaxi162Scf00106g00517 Peaxi162Scf00107g01625 Peaxi162Scf00111g01142 Peaxi162Scf00111g01321 Peaxi162Scf00111g01413 Peaxi162Scf00111g01456 Peaxi162Scf00111g01477 Peaxi162Scf00111g01479 Peaxi162Scf00112g01915 Peaxi162Scf00113g00024 Peaxi162Scf00114g00212 Peaxi162Scf00115g00510 Peaxi162Scf00115g01117 Peaxi162Scf00116g00113 Peaxi162Scf00120g00020 Peaxi162Scf00122g02417 Peaxi162Scf00126g01514 Peaxi162Scf00128g00137 Peaxi162Scf00128g00443 Peaxi162Scf00128g00648 Peaxi162Scf00128g00825 Peaxi162Scf00128g00930 Peaxi162Scf00129g01124 Peaxi162Scf00129g01232
Peaxi162Scf00129g01535 Peaxi162Scf00131g00138 Peaxi162Scf00132g00819 Peaxi162Scf00133g00016 Peaxi162Scf00134g00810 Peaxi162Scf00134g01716 Peaxi162Scf00135g00138 Peaxi162Scf00135t00011 Peaxi162Scf00136g01214 Peaxi162Scf00136g02012 Peaxi162Scf00139g00717 Peaxi162Scf00140g00066 Peaxi162Scf00141g01224 Peaxi162Scf00141g01331 Peaxi162Scf00145g00103 Peaxi162Scf00145g00187 Peaxi162Scf00148g00610 Peaxi162Scf00150g00711 Peaxi162Scf00152g01432 Peaxi162Scf00152g01538 Peaxi162Scf00153g00815 Peaxi162Scf00154g00034 Peaxi162Scf00154g01150 Peaxi162Scf00158g00052 Peaxi162Scf00158g00061
Peaxi162Scf00158g00067 Peaxi162Scf00159g00048 Peaxi162Scf00159g01112 Peaxi162Scf00160g01038 Peaxi162Scf00163t00172 Peaxi162Scf00164g00217 Peaxi162Scf00164g01414 Peaxi162Scf00169g00064 Peaxi162Scf00170g00123 Peaxi162Scf00170g00919 Peaxi162Scf00171g00419 Peaxi162Scf00174g00101 Peaxi162Scf00175g00213 Peaxi162Scf00177g00220 Peaxi162Scf00178g00113 Peaxi162Scf00178g00161 Peaxi162Scf00178t00001 Peaxi162Scf00185g00210 Peaxi162Scf00188g00931 Peaxi162Scf00188g01023 Peaxi162Scf00189g00055 Peaxi162Scf00192g00519 Peaxi162Scf00194g00625 Peaxi162Scf00194g00630 Peaxi162Scf00194g00635
Peaxi162Scf00201g00414 Peaxi162Scf00201g00425 Peaxi162Scf00202g00012 Peaxi162Scf00202g00068 Peaxi162Scf00203g00052 Peaxi162Scf00204g00614 Peaxi162Scf00205g00120 Peaxi162Scf00207g00637 Peaxi162Scf00207g00642 Peaxi162Scf00207g01363 Peaxi162Scf00207g01424 Peaxi162Scf00212g00111 Peaxi162Scf00216g00121 Peaxi162Scf00216g00145 Peaxi162Scf00218g00096 Peaxi162Scf00218g00182 Peaxi162Scf00222g00523 Peaxi162Scf00223t00011 Peaxi162Scf00226g00320 Peaxi162Scf00231g00252 Peaxi162Scf00231g00322 Peaxi162Scf00231g01224 Peaxi162Scf00233g00310 Peaxi162Scf00236g00081 Peaxi162Scf00241g00023
Peaxi162Scf00241g00218 Peaxi162Scf00242g01319 Peaxi162Scf00245g00112 Peaxi162Scf00245g00117 Peaxi162Scf00245g01014 Peaxi162Scf00245g01210 Peaxi162Scf00247g00314 Peaxi162Scf00247g00514 Peaxi162Scf00247g00612 Peaxi162Scf00249g00815 Peaxi162Scf00254g00712 Peaxi162Scf00258g00724 Peaxi162Scf00259g00019 Peaxi162Scf00259g00026 Peaxi162Scf00266g00081 Peaxi162Scf00270g00009 Peaxi162Scf00271g00023 Peaxi162Scf00274g00346 Peaxi162Scf00274g00523 Peaxi162Scf00276g01015 Peaxi162Scf00284g00033 Peaxi162Scf00284t00012 Peaxi162Scf00290g00102 Peaxi162Scf00294g00122 Peaxi162Scf00296g00028
Peaxi162Scf00298g00106 Peaxi162Scf00299g00239 Peaxi162Scf00301g00615 Peaxi162Scf00303g00012 Peaxi162Scf00304g00619 Peaxi162Scf00305g00521 Peaxi162Scf00305t00041 Peaxi162Scf00309g00011 Peaxi162Scf00310g00614 Peaxi162Scf00314g00530 Peaxi162Scf00314g00733 Peaxi162Scf00316g00045 Peaxi162Scf00316g00058 Peaxi162Scf00316g00329 Peaxi162Scf00316g00411 Peaxi162Scf00316g00517 Peaxi162Scf00327g00413 Peaxi162Scf00331g01115 Peaxi162Scf00332g00322 Peaxi162Scf00332g00329 Peaxi162Scf00332g00543 Peaxi162Scf00338g00046 Peaxi162Scf00338g00116 Peaxi162Scf00338g00423 Peaxi162Scf00338g00424
Peaxi162Scf00340g00071 Peaxi162Scf00342g00025 Peaxi162Scf00348g00516 Peaxi162Scf00349g00216 Peaxi162Scf00351g00530 Peaxi162Scf00353g00744 Peaxi162Scf00354g00112 Peaxi162Scf00357g00047 Peaxi162Scf00358g00036 Peaxi162Scf00358g00058 Peaxi162Scf00360g00616 Peaxi162Scf00361g00094 Peaxi162Scf00362g00038 Peaxi162Scf00362g00434 Peaxi162Scf00362g01167 Peaxi162Scf00365g00056 Peaxi162Scf00372g00102 Peaxi162Scf00376g00064 Peaxi162Scf00377g00076 Peaxi162Scf00382g00826 Peaxi162Scf00385g00105 Peaxi162Scf00386g00004 Peaxi162Scf00386g00415 Peaxi162Scf00389g00949 Peaxi162Scf00390g00216
Peaxi162Scf00392g00127 Peaxi162Scf00395t00071 Peaxi162Scf00398g00810 Peaxi162Scf00407g00416 Peaxi162Scf00408g00712 Peaxi162Scf00409g00220 Peaxi162Scf00411g00817 Peaxi162Scf00413g00516 Peaxi162Scf00413g00828 Peaxi162Scf00417g01337 Peaxi162Scf00418g00007 Peaxi162Scf00418g00024 Peaxi162Scf00420g00340 Peaxi162Scf00420g00843 Peaxi162Scf00428g00416 Peaxi162Scf00429g00017 Peaxi162Scf00430g00515 Peaxi162Scf00434g00727 Peaxi162Scf00444g00238 Peaxi162Scf00444g00317 Peaxi162Scf00446g00052 Peaxi162Scf00447g00116 Peaxi162Scf00447g00212 Peaxi162Scf00450g00123 Peaxi162Scf00452g00331
Peaxi162Scf00452g00834 Peaxi162Scf00454g00012 Peaxi162Scf00456g00029 Peaxi162Scf00463g00021 Peaxi162Scf00463g00024 Peaxi162Scf00463g00052 Peaxi162Scf00464g00325 Peaxi162Scf00464g00433 Peaxi162Scf00469g00419 Peaxi162Scf00474g00723 Peaxi162Scf00475g00416 Peaxi162Scf00481g00732 Peaxi162Scf00483g00001 Peaxi162Scf00486g00002 Peaxi162Scf00487g00114 Peaxi162Scf00494g00513 Peaxi162Scf00495g00011 Peaxi162Scf00498g00124 Peaxi162Scf00498g00131 Peaxi162Scf00502g00714 Peaxi162Scf00516g00648 Peaxi162Scf00517g00431 Peaxi162Scf00517g00518 Peaxi162Scf00518g00425 Peaxi162Scf00518g00430
Peaxi162Scf00519g00423 Peaxi162Scf00526g00073 Peaxi162Scf00531g00038 Peaxi162Scf00531g00332 Peaxi162Scf00537g00078 Peaxi162Scf00538g00229 Peaxi162Scf00541g00118 Peaxi162Scf00541g00632 Peaxi162Scf00543g00420 Peaxi162Scf00543g00421 Peaxi162Scf00546g00419 Peaxi162Scf00546g00531 Peaxi162Scf00549g00428 Peaxi162Scf00550g00053 Peaxi162Scf00550g00549 Peaxi162Scf00551g00069 Peaxi162Scf00552g00007 Peaxi162Scf00552g00512 Peaxi162Scf00555g00412 Peaxi162Scf00559g00213 Peaxi162Scf00562g00611 Peaxi162Scf00563g00525 Peaxi162Scf00569g00417 Peaxi162Scf00577g00210 Peaxi162Scf00579t00012
Peaxi162Scf00584g00112 Peaxi162Scf00594g00523 Peaxi162Scf00595g00039 Peaxi162Scf00597g00046 Peaxi162Scf00611g00515 Peaxi162Scf00612g00139 Peaxi162Scf00613g00021 Peaxi162Scf00613g00044 Peaxi162Scf00614g00073 Peaxi162Scf00618g00415 Peaxi162Scf00620g00119 Peaxi162Scf00620g00241 Peaxi162Scf00623g00518 Peaxi162Scf00624g00036 Peaxi162Scf00624g00046 Peaxi162Scf00628g00064 Peaxi162Scf00640g00034 Peaxi162Scf00643g00063 Peaxi162Scf00647g00010 Peaxi162Scf00650t00034 Peaxi162Scf00652g00015 Peaxi162Scf00656g00316 Peaxi162Scf00658g00029 Peaxi162Scf00658g00419 Peaxi162Scf00658g00636
Peaxi162Scf00662g00015 Peaxi162Scf00664g00013 Peaxi162Scf00677g00005 Peaxi162Scf00679t00001 Peaxi162Scf00682g00114 Peaxi162Scf00683g00032 Peaxi162Scf00685g00122 Peaxi162Scf00688g00229 Peaxi162Scf00692g00317 Peaxi162Scf00699g00015 Peaxi162Scf00700g00435 Peaxi162Scf00702g00417 Peaxi162Scf00713g00043 Peaxi162Scf00714g00331 Peaxi162Scf00714g00334 Peaxi162Scf00714g00424 Peaxi162Scf00724g00072 Peaxi162Scf00732g00135 Peaxi162Scf00745g00015 Peaxi162Scf00745g00858 Peaxi162Scf00756t00001 Peaxi162Scf00757g00113 Peaxi162Scf00763g00431 Peaxi162Scf00764g00112 Peaxi162Scf00768t00041
Peaxi162Scf00770g00316 Peaxi162Scf00773g00013 Peaxi162Scf00776g00116 Peaxi162Scf00776g00322 Peaxi162Scf00786g00322 Peaxi162Scf00789g00529 Peaxi162Scf00789t00052 Peaxi162Scf00797g00012 Peaxi162Scf00798g00322 Peaxi162Scf00815g00353 Peaxi162Scf00828g00118 Peaxi162Scf00835g00317 Peaxi162Scf00835g00333 Peaxi162Scf00859g00010 Peaxi162Scf00860g00212 Peaxi162Scf00870g00218 Peaxi162Scf00876g00004 Peaxi162Scf00876g00316 Peaxi162Scf00893g00013 Peaxi162Scf00900g00210 Peaxi162Scf00910g00222 Peaxi162Scf00912g00144 Peaxi162Scf00915g00029 Peaxi162Scf00938g00312 Peaxi162Scf00955g00007
Peaxi162Scf00968g00210 Peaxi162Scf00976g00112 Peaxi162Scf00983g00019 Peaxi162Scf00991g00013 Peaxi162Scf00993g00120 Peaxi162Scf01013g00123 Peaxi162Scf01013g00226 Peaxi162Scf01021g00211 Peaxi162Scf01024g00009 Peaxi162Scf01026g00258 Peaxi162Scf01027g00012 Peaxi162Scf01056g00238 Peaxi162Scf01061g00008 Peaxi162Scf01067g00114 Peaxi162Scf01073g00115 Peaxi162Scf01086g00142 Peaxi162Scf01101g00048 Peaxi162Scf01132g00141 Peaxi162Scf01132g00351 Peaxi162Scf01133g00014 Peaxi162Scf01172g00034 Peaxi162Scf01178g00019 Peaxi162Scf01184g00015 Peaxi162Scf01253g00002 Peaxi162Scf01276g00029
Peaxi162Scf01302g00033 Peaxi162Scf01333g10015 Peaxi162Scf01347g00132 Peaxi162Scf01347g00135 Peaxi162Scf01350g00130 Peaxi162Scf01442t00001 Peaxi162Scf01475g00001 Peaxi162Scf01572g00004 Peaxi162Scf01607t00001 Peaxi162Scf01650g00041 Peaxi162Scf01694g00015 Peaxi162Scf01809g00001 Peaxi162Scf02014g00001 Peaxi162Scf02266g00005 Peaxi162Scf02569t00001 Peaxi162Scf03880t00001 Peaxi162Scf03976g00009 Peaxi162Scf08257g00003
